AGORA2 Bacteroides uniformis ERR1022363: Starch and sucrose metabolism
Organism: Bacteroides uniformis ERR1022363
22 reactions and 27 genes.

1. Alpha-Amylase, Extracellular (Glygn2 -> Glygn4), periplasmatic (AMY2epp)
   glycogen, structure 2 (glycogenin-1,6-{7[1,4-Glc], 4[1,4-Glc]}) + 8 H2O => 8 D-glucose + glycogen, structure 4 (glycogenin-1,6-{2[1,4-Glc], [1,4-Glc]})  (periplasm)

2. Oligo-1, 6-Glucosidase (Glygn4 -> Glygn5), Extracellular, periplasmatic (O16G1epp)
   glycogen, structure 4 (glycogenin-1,6-{2[1,4-Glc], [1,4-Glc]}) + H2O => D-glucose + glycogen, structure 5 (glycogenin-2[1,4-Glc])  (periplasm)

3. Glucoamylase, Extracellular (Glygn5 -> Malt), periplasmatic (GAMYepp)
   glycogen, structure 5 (glycogenin-2[1,4-Glc]) + H2O => Tyr-194 of apo-glycogenin protein (primer for glycogen synthesis) + Maltose  (periplasm)

4. Amylopectin hydrolysis, periplasmatic (AMYLOPECTepp)
   Amylopectin, 900 repeat units + 299 H2O => 300 maltotriose  (periplasm)

5. 1,4-beta-D-Glucan glucohydrolase (BGLA), EC 3.2.1.21
   cellobiose + H2O => 2 D-glucose  (cytosol)
   Genes: ERR1022363.contigs.RAST.CDS.3523 or ERR1022363.contigs.RAST.CDS.3475 or ERR1022363.contigs.RAST.CDS.2037 or ERR1022363.contigs.RAST.CDS.3470 or ERR1022363.contigs.RAST.CDS.3750 or ERR1022363.contigs.RAST.CDS.1453 or ERR1022363.contigs.RAST.CDS.3474 or ERR1022363.contigs.RAST.CDS.3875 or ERR1022363.contigs.RAST.CDS.3362 or ERR1022363.contigs.RAST.CDS.3299 or ERR1022363.contigs.RAST.CDS.3751 or ERR1022363.contigs.RAST.CDS.4297 or ERR1022363.contigs.RAST.CDS.2563

6. beta-glucosidase (methyl-alpha-D-glucoside) (MADGBG), EC 3.2.1.21
   H2O + alpha-Methyl-D-glucoside <=> D-glucose + methanol  (cytosol)
   Genes: ERR1022363.contigs.RAST.CDS.3875 or ERR1022363.contigs.RAST.CDS.3362 or ERR1022363.contigs.RAST.CDS.1453 or ERR1022363.contigs.RAST.CDS.3750 or ERR1022363.contigs.RAST.CDS.3474 or ERR1022363.contigs.RAST.CDS.2037 or ERR1022363.contigs.RAST.CDS.3470 or ERR1022363.contigs.RAST.CDS.3523 or ERR1022363.contigs.RAST.CDS.3475 or ERR1022363.contigs.RAST.CDS.4297 or ERR1022363.contigs.RAST.CDS.2563 or ERR1022363.contigs.RAST.CDS.3299 or ERR1022363.contigs.RAST.CDS.3751

7. beta-glucosidase (MBDGBG), EC 3.2.1.21
   H2O + beta-Methylglucoside <=> D-glucose + methanol  (cytosol)
   Genes: ERR1022363.contigs.RAST.CDS.3475 or ERR1022363.contigs.RAST.CDS.3523 or ERR1022363.contigs.RAST.CDS.3470 or ERR1022363.contigs.RAST.CDS.2037 or ERR1022363.contigs.RAST.CDS.3474 or ERR1022363.contigs.RAST.CDS.1453 or ERR1022363.contigs.RAST.CDS.3750 or ERR1022363.contigs.RAST.CDS.3362 or ERR1022363.contigs.RAST.CDS.3875 or ERR1022363.contigs.RAST.CDS.3751 or ERR1022363.contigs.RAST.CDS.3299 or ERR1022363.contigs.RAST.CDS.2563 or ERR1022363.contigs.RAST.CDS.4297

8. Maltose phosphorylase (MLTP4), EC 2.4.1.8
   Maltose + phosphate <=> beta D-Glucose 1-phosphate + D-glucose  (cytosol)
   Genes: ERR1022363.contigs.RAST.CDS.573 and ERR1022363.contigs.RAST.CDS.573

9. alpha,alpha-Trehalose:orthophosphate beta-D-glucosyltransferase (TREGLUDR2), EC 2.4.1.64
   phosphate + Trehalose <=> beta D-Glucose 1-phosphate + D-glucose  (cytosol)
   Genes: ERR1022363.contigs.RAST.CDS.573 and ERR1022363.contigs.RAST.CDS.573

10. glycogen phosphorylase (GLCP)
   Glycogen + phosphate => D-Glucose 1-phosphate  (cytosol)
   Genes: ERR1022363.contigs.RAST.CDS.2786

11. Glucose-1-phosphate cytidylyltransferase (EC 2.7.7.33) (G1PCT)
   CTP + D-Glucose 1-phosphate + H+ <=> CDPglucose + Diphosphate  (cytosol)
   Genes: ERR1022363.contigs.RAST.CDS.450

12. Maltodextrin Glucosidase (Maltotriose) (MLTG1), EC 3.2.1.20
   H2O + maltotriose => D-glucose + Maltose  (cytosol)

13. Amylomaltase (maltotriose) (AMALT1), EC 2.4.1.25
   Maltose + maltotriose => D-glucose + Maltotetraose  (cytosol)
   Genes: ERR1022363.contigs.RAST.CDS.4177

14. Amylomaltase (maltotetraose) (AMALT2), EC 2.4.1.25
   Maltose + Maltotetraose => D-glucose + maltopentaose  (cytosol)
   Genes: ERR1022363.contigs.RAST.CDS.4177

15. Amylomaltase (maltopentaose) (AMALT3), EC 2.4.1.25
   Maltose + maltopentaose => D-glucose + Maltohexaose  (cytosol)
   Genes: ERR1022363.contigs.RAST.CDS.4177

16. Amylomaltase (maltohexaose) (AMALT4), EC 2.4.1.25
   Maltose + Maltohexaose => D-glucose + maltoheptaose  (cytosol)
   Genes: ERR1022363.contigs.RAST.CDS.4177

17. Alpha-Glucosidase (MALT), EC 3.2.1.20
   H2O + Maltose => 2 D-glucose  (cytosol)
   Genes: ERR1022363.contigs.RAST.CDS.1925 or ERR1022363.contigs.RAST.CDS.4077 or ERR1022363.contigs.RAST.CDS.3288 or ERR1022363.contigs.RAST.CDS.3256 or ERR1022363.contigs.RAST.CDS.2057 or ERR1022363.contigs.RAST.CDS.4293

18. maltose O-acetyltransferase (MALTATr), EC 2.3.1.79
   Acetyl-CoA + Maltose <=> Acetyl-maltose + CoA  (cytosol)
   Genes: ERR1022363.contigs.RAST.CDS.158 or ERR1022363.contigs.RAST.CDS.4346

19. pullulane hydrolysis by alpha-1,6 pullulanase and alpha-amylase, periplasmatic (PULLepp)
   399 H2O + pullulan (n=1200 repeat units, alpha-1,4 and alph-1,6 bounds) => 400 maltotriose  (periplasm)

20. alpha,alpha-trehalose-phosphate synthase (UDP-forming) (TRE6PS), EC 2.4.1.15
   D-Glucose 6-phosphate + UDPglucose => H+ + alpha,alpha-Trehalose 6-phosphate + UDP  (cytosol)
   Genes: ERR1022363.contigs.RAST.CDS.3017

21. trehalose-phosphatase (TRE6PP), EC 3.1.3.12
   H2O + alpha,alpha-Trehalose 6-phosphate => phosphate + Trehalose  (cytosol)
   Genes: ERR1022363.contigs.RAST.CDS.3017

22. Alpha, Alpha-Trehalase (TREH), EC 3.2.1.28
   H2O + Trehalose => 2 D-glucose  (cytosol)
   Genes: ERR1022363.contigs.RAST.CDS.4250